L-serine biosynthesis in Plectosphaerella cucumerina

Class: Amino-acid biosynthesis. Proteins placed by automatic annotation (unreviewed entries).

Sub-pathway: L-serine from 3-phospho-D-glycerate
Step 1 of 3: phosphoglycerate dehydrogenase (EC 1.1.1.95). Genes: B0T11DRAFT_298967 (A0A8K0T7K8)
  (2R)-3-phosphoglycerate + NAD(+) = 3-phosphooxypyruvate + NADH + H(+) [RHEA:12641]
Step 1 of 3: phosphoglycerate dehydrogenase (EC 1.1.1.95); 2-oxoglutarate reductase (EC 1.1.1.399). Genes: B0T11DRAFT_339636 (A0A8K0TI60)
  (2R)-3-phosphoglycerate + NAD(+) = 3-phosphooxypyruvate + NADH + H(+) [RHEA:12641]
  (R)-2-hydroxyglutarate + NAD(+) = 2-oxoglutarate + NADH + H(+) [RHEA:49612]
Step 2 of 3: phosphoserine transaminase (EC 2.6.1.52). Genes: B0T11DRAFT_241974 (A0A8K0TGI7)
  O-phospho-L-serine + 2-oxoglutarate = 3-phosphooxypyruvate + L-glutamate [RHEA:14329]
  4-(phosphooxy)-L-threonine + 2-oxoglutarate = (R)-3-hydroxy-2-oxo-4-phosphooxybutanoate + L-glutamate [RHEA:16573]

Not placed at a step:
Other members. Genes: B0T11DRAFT_281013 (A0A8K0X3C4)
